Organism: Tarenaya hassleriana
Source: MapMan bin assignment (PLAZA 5.0)

Genes assigned to this bin (1):
- THA.LOC104819173

MapMan bin: RNA processing > RNA 3'-end processing > mRNA polyadenylation > Cleavage and Polyadenylation Specificity Factor (CPSF) complex > nuclease component CPSF73-I
Identifier: 16.3.1.2.3
Parent bin: RNA processing > RNA 3'-end processing > mRNA polyadenylation > Cleavage and Polyadenylation Specificity Factor (CPSF) complex
